# Protein modification > glycosylation > N-linked glycosylation > DPMS dolichol-phosphate-mannose synthase complex > catalytic component DPMS1

Organism: Spirodela polyrhiza
Source: MapMan bin assignment (PLAZA 5.0)

Genes assigned to this bin (1):
- Spipo11G0039300

Identifier: 18.1.1.2.1
Parent bin: Protein modification > glycosylation > N-linked glycosylation > DPMS dolichol-phosphate-mannose synthase complex
